# Galactose metabolism - Caloenas nicobarica (Nicobar pigeon)
KEGG pathway cnic00052
Organism: Caloenas nicobarica (Nicobar pigeon) (Eukaryotes > Animals > Birds > other Neoaves)
Genes are placed on KEGG's reference pathway by orthology. The organism may not use every step.
Only part of this genome's gene assignments is listed here.
Class: Metabolism > Carbohydrate metabolism

Galactose degradation, Leloir pathway, galactose => alpha-D-glucose-1P (module M00632, complete in this genome):
1. D-Galactose <=> alpha-D-Galactose (R10619, EC 5.1.3.3). Catalysed by aldose 1-epimerase: GALM (135987037).
2. alpha-D-Galactose => alpha-D-Galactose 1-phosphate. ATP + alpha-D-Galactose <=> ADP + alpha-D-Galactose 1-phosphate (R01092, EC 2.7.1.6). Catalysed by galactokinase: GALK1 (135995919).
3. alpha-D-Galactose 1-phosphate + UDP-glucose <=> UDP-alpha-D-galactose + D-Glucose 1-phosphate. UDP-glucose + alpha-D-Galactose 1-phosphate <=> D-Glucose 1-phosphate + UDP-alpha-D-galactose (R00955, EC 2.7.7.12). Catalysed by UDPglucose--hexose-1-phosphate uridylyltransferase: GALT (136001596).
4. UDP-alpha-D-galactose <=> UDP-glucose. UDP-glucose <=> UDP-alpha-D-galactose (R00291, EC 5.1.3.2). Catalysed by UDP-glucose 4-epimerase: GALE (135997781).

Further reactions:
D-Tagatose 6-phosphate <=> D-Tagatose 1,6-bisphosphate. D-Tagatose 6-phosphate + ATP <=> D-Tagatose 1,6-bisphosphate + ADP (R03236, EC 2.7.1.11). Catalysed by 6-phosphofructokinase 1: PFKP (135984711), PFKL (135991233), PFKM (136000594).
D-Tagatose 6-phosphate <=> D-Tagatose 1,6-bisphosphate. CTP + D-Tagatose 6-phosphate <=> CDP + D-Tagatose 1,6-bisphosphate (R03237, EC 2.7.1.11). Catalysed by 6-phosphofructokinase 1: PFKP, PFKL, PFKM.
D-Tagatose 6-phosphate <=> D-Tagatose 1,6-bisphosphate. UTP + D-Tagatose 6-phosphate <=> UDP + D-Tagatose 1,6-bisphosphate (R03238, EC 2.7.1.11). Catalysed by 6-phosphofructokinase 1: PFKP, PFKL, PFKM.
D-Tagatose 6-phosphate <=> D-Tagatose 1,6-bisphosphate. ITP + D-Tagatose 6-phosphate <=> IDP + D-Tagatose 1,6-bisphosphate (R03239, EC 2.7.1.11). Catalysed by 6-phosphofructokinase 1: PFKP, PFKL, PFKM.
UDP-alpha-D-galactose => Lactose. UDP-alpha-D-galactose + D-Glucose <=> UDP + Lactose (R00503, EC 2.4.1.22). Catalysed by beta-1,4-galactosyltransferase 1: B4GALT1 (136002364); beta-1,4-galactosyltransferase 2: B4GALT2 (136002338).
Lactose => alpha-D-Glucose + D-Galactose. Lactose + H2O <=> alpha-D-Glucose + D-Galactose (R01678, EC 3.2.1.108, 3.2.1.23). Catalysed by lactase-phlorizin hydrolase: LCT (135990308); beta-galactosidase: GLB1 (135984949).
alpha-D-Glucose <=> alpha-D-Glucose 6-phosphate. ATP + alpha-D-Glucose <=> ADP + alpha-D-Glucose 6-phosphate (R01786, EC 2.7.1.1, 2.7.1.2). Catalysed by hexokinase: 135990826; glucokinase: GCK (135998367).
alpha-D-Glucose 6-phosphate <=> alpha-D-Glucose. alpha-D-Glucose 6-phosphate + H2O <=> alpha-D-Glucose + Orthophosphate (R01788, EC 3.1.3.9). Catalysed by glucose-6-phosphatase: G6PC2 (135990402), G6PC3 (135997977), G6PC1 (135998086).
alpha-D-Galactosyl-(1->3)-1D-myo-inositol <=> D-Galactose + myo-Inositol. alpha-D-Galactosyl-(1->3)-1D-myo-inositol + H2O <=> myo-Inositol + D-Galactose (R01194, EC 3.2.1.22). Catalysed by alpha-galactosidase: GLA (135993418).
Raffinose => Sucrose. Raffinose + H2O <=> D-Galactose + Sucrose (R01103, EC 3.2.1.22). Catalysed by alpha-galactosidase: GLA.
Sucrose => D-Glucose + D-Fructose. Sucrose + H2O <=> D-Fructose + D-Glucose (R00801, EC 3.2.1.20). Catalysed by lysosomal alpha-glucosidase: 135994176, GAA (135995920); neutral alpha-glucosidase C: GANC (135989239).
Melibiose => D-Galactose + D-Glucose. Melibiose + H2O <=> D-Galactose + D-Glucose (R01101, EC 3.2.1.22). Catalysed by alpha-galactosidase: GLA.
Stachyose => D-Galactose + Raffinose. Stachyose + H2O <=> Raffinose + D-Galactose (R03634, EC 3.2.1.22). Catalysed by alpha-galactosidase: GLA.
D-Gal alpha 1->6D-Gal alpha 1->6D-Glucose => Melibiose + D-Galactose. D-Gal alpha 1->6D-Gal alpha 1->6D-Glucose + H2O <=> D-Galactose + Melibiose (R05549, EC 3.2.1.22). Catalysed by alpha-galactosidase: GLA.
D-Glucose 1-phosphate <=> UDP-glucose. UTP + D-Glucose 1-phosphate <=> Diphosphate + UDP-glucose (R00289, EC 2.7.7.9). Catalysed by UTP--glucose-1-phosphate uridylyltransferase: UGP2 (135987344).
D-Glucose 1-phosphate <=> alpha-D-Glucose 6-phosphate (R00959, EC 5.4.2.2). Catalysed by phosphoglucomutase: PGM1 (136001700); phosphoglucomutase / phosphopentomutase: PGM2 (135988209).
3-beta-D-Galactosyl-sn-glycerol <=> Glycerol + D-Galactose. 3-beta-D-Galactosyl-sn-glycerol + H2O <=> D-Galactose + Glycerol (R01104, EC 3.2.1.22). Catalysed by alpha-galactosidase: GLA.
Epimelibiose <=> D-Mannose + D-Galactose. Epimelibiose + H2O <=> D-Mannose + D-Galactose (R01329, EC 3.2.1.22). Catalysed by alpha-galactosidase: GLA.
Melibiitol <=> D-Sorbitol + D-Galactose. Melibiitol + H2O <=> D-Sorbitol + D-Galactose (R02926, EC 3.2.1.22). Catalysed by alpha-galactosidase: GLA.

Modules complete in this genome:
Galactose degradation, Leloir pathway, galactose => alpha-D-glucose-1P (M00632)
UDP-Gal biosynthesis, Gal => UDP-Gal (M00554)
